Organism: Desulfacinum hydrothermale DSM 13146. Proteins placed by automatic annotation (unreviewed entries).

Sub-pathway: AMP from IMP
Step 1 of 2: adenylosuccinate synthase (EC 6.3.4.4). Genes: purA (SAMN02746041_01241, A0A1W1XCN7)
  IMP + L-aspartate + GTP = N(6)-(1,2-dicarboxyethyl)-AMP + GDP + phosphate + 2 H(+) [RHEA:15753]
Step 2 of 2: adenylosuccinate lyase (EC 4.3.2.2). Genes: SAMN02746041_00021 (A0A1W1WYI1)
  (2S)-2-[5-amino-1-(5-phospho-beta-D-ribosyl)imidazole-4-carboxamido]succinate = 5-amino-1-(5-phospho-beta-D-ribosyl)imidazole-4-carboxamide + fumarate [RHEA:23920]
  N(6)-(1,2-dicarboxyethyl)-AMP = fumarate + AMP [RHEA:16853]

Pathway: AMP biosynthesis via de novo pathway (purine metabolism) in Desulfacinum hydrothermale DSM 13146.
